A KEGG organism pathway
Organism: Dechloromonas aromatica (Prokaryotes > Bacteria > Betaproteobacteria > Dechloromonas)
Projected from a reference pathway through KEGG orthologs, so not all of it need apply to this organism.

## Reaction sequence 1 (genes listed for only part of it)
1) D-Erythrose 4-phosphate <=> 4-Phospho-D-erythronate. D-Erythrose 4-phosphate + NAD+ + H2O <=> 4-Phospho-D-erythronate + NADH + H+ (R01825, EC 1.2.1.72). Catalysed by D-erythrose 4-phosphate dehydrogenase: Daro_3593.
2) 4-Phospho-D-erythronate <=> 2-Oxo-3-hydroxy-4-phosphobutanoate. Reaction R04210. No gene is listed for this step.
3) 2-Oxo-3-hydroxy-4-phosphobutanoate <=> O-Phospho-4-hydroxy-L-threonine. O-Phospho-4-hydroxy-L-threonine + 2-Oxoglutarate <=> 2-Oxo-3-hydroxy-4-phosphobutanoate + L-Glutamate (R05085, EC 2.6.1.52). Catalysed by phosphoserine aminotransferase: Daro_0984, Daro_1231.
4) O-Phospho-4-hydroxy-L-threonine => 2-Amino-3-oxo-4-phosphonooxybutyrate. O-Phospho-4-hydroxy-L-threonine + NAD+ <=> 2-Amino-3-oxo-4-phosphonooxybutyrate + NADH + H+ (R05681, EC 1.1.1.262). Catalysed by 4-hydroxythreonine-4-phosphate dehydrogenase: Daro_3657.
5) 2-Amino-3-oxo-4-phosphonooxybutyrate => 3-Amino-2-oxopropyl phosphate. 2-Amino-3-oxo-4-phosphonooxybutyrate <=> 3-Amino-2-oxopropyl phosphate + CO2 (R07406, EC 1.1.1.262). Catalysed by 4-hydroxythreonine-4-phosphate dehydrogenase: Daro_3657.
6) 3-Amino-2-oxopropyl phosphate => Pyridoxine phosphate. 3-Amino-2-oxopropyl phosphate + 1-Deoxy-D-xylulose 5-phosphate <=> Pyridoxine phosphate + Orthophosphate + 2 H2O (R05838, EC 2.6.99.2). Catalysed by pyridoxine 5-phosphate synthase: Daro_2032.
7) Pyridoxine phosphate => Pyridoxal phosphate. Reaction R00278. No gene is listed for this step.

## Further reactions
* O-Phospho-4-hydroxy-L-threonine => 4-Hydroxy-L-threonine. O-Phospho-4-hydroxy-L-threonine + H2O <=> 4-Hydroxy-L-threonine + Orthophosphate (R05086, EC 4.2.3.1). Catalysed by threonine synthase: Daro_2382.

Name of this pathway: Vitamin B6 metabolism - Dechloromonas aromatica
KEGG pathway dar00750
Class: Metabolism > Metabolism of cofactors and vitamins
